A KEGG organism pathway
Organism: Gimesia alba (Prokaryotes > Bacteria > Planctomycetota > Gimesia)
Projected from a reference pathway through KEGG orthologs, so not all of it need apply to this organism.
Only part of this genome's gene assignments is listed here.

## Reactions
  Succinate + Quinone => Fumarate + Hydroquinone. Quinone + Succinate <=> Hydroquinone + Fumarate (R02164, EC 1.3.5.1). Catalysed by succinate dehydrogenase flavoprotein subunit: frdA (Pan241w_13770); succinate dehydrogenase iron-sulfur subunit: frdB (Pan241w_13780).

## Other genes on the map
  ccoP1 (Pan241w_29710): cytochrome c oxidase cbb3-type subunit III [K00406]
  qcrB (Pan241w_16140): ubiquinol-cytochrome c reductase cytochrome b subunit [K00412]
  petB (Pan241w_24540): ubiquinol-cytochrome c reductase cytochrome b subunit [K00412]
  cydA (Pan241w_49400): cytochrome bd ubiquinol oxidase subunit I [K00425; EC 7.1.1.7]
  cydB (Pan241w_49410): cytochrome bd ubiquinol oxidase subunit II [K00426; EC 7.1.1.7]
  ppk (Pan241w_47970): polyphosphate kinase [K00937; EC 2.7.4.1]
  ppa (Pan241w_47790): inorganic pyrophosphatase [K01507; EC 3.6.1.1]
  Pan241w_16690: Calcium-transporting ATPase 1 [K01535; EC 7.1.2.1]
  atpB_1 (Pan241w_30710): F-type H+-transporting ATPase subunit a [K02108]
  atpB_2 (Pan241w_39220): F-type H+-transporting ATPase subunit a [K02108]
  atpF_1 (Pan241w_30730): F-type H+-transporting ATPase subunit b [K02109]
  atpF_2 (Pan241w_39240): F-type H+-transporting ATPase subunit b [K02109]
  atpE_1 (Pan241w_30720): F-type H+-transporting ATPase subunit c [K02110]
  atpE_2 (Pan241w_39230): F-type H+-transporting ATPase subunit c [K02110]
  atpA_1 (Pan241w_30750): F-type H+/Na+-transporting ATPase subunit alpha [K02111; EC 7.1.2.2, 7.2.2.1]
  atpA_2 (Pan241w_39250): F-type H+/Na+-transporting ATPase subunit alpha [K02111; EC 7.1.2.2, 7.2.2.1]
  atpD_1 (Pan241w_30770): F-type H+/Na+-transporting ATPase subunit beta [K02112; EC 7.1.2.2, 7.2.2.1]
  atpD_2 (Pan241w_39180): F-type H+/Na+-transporting ATPase subunit beta [K02112; EC 7.1.2.2, 7.2.2.1]
  atpH (Pan241w_30740): F-type H+-transporting ATPase subunit delta [K02113]
  atpC_1 (Pan241w_30780): F-type H+-transporting ATPase subunit epsilon [K02114]
  atpC_2 (Pan241w_39190): F-type H+-transporting ATPase subunit epsilon [K02114]
  atpG_1 (Pan241w_30760): F-type H+-transporting ATPase subunit gamma [K02115]
  atpG_2 (Pan241w_39260): F-type H+-transporting ATPase subunit gamma [K02115]
  ctaB (Pan241w_09470): heme o synthase [K02257; EC 2.5.1.141]
  ctaA (Pan241w_09480): heme a synthase [K02259; EC 1.17.99.9]
  coxN (Pan241w_09490): cytochrome c oxidase subunit I [K02274; EC 7.1.1.9]
  ctaD_2 (Pan241w_56500): cytochrome c oxidase subunit I [K02274; EC 7.1.1.9]
  coxM_1 (Pan241w_09500): cytochrome c oxidase subunit II [K02275; EC 7.1.1.9]
  ctaC_1 (Pan241w_16190): cytochrome c oxidase subunit II [K02275; EC 7.1.1.9]
  ctaC_2 (Pan241w_56510): cytochrome c oxidase subunit II [K02275; EC 7.1.1.9]
  petC_1 (Pan241w_16150): quinol---cytochrome c reductase iron-sulfur subunit, bacillus type [K03886; EC 7.1.1.8]
  petC_2 (Pan241w_24550): quinol---cytochrome c reductase iron-sulfur subunit, bacillus type [K03886; EC 7.1.1.8]
  ctaD_1 (Pan241w_16180): cytochrome c oxidase subunit I+III [K15408; EC 7.1.1.9]

The pathway described above: Oxidative phosphorylation - Gimesia alba
KEGG pathway gaz00190
Class: Metabolism > Energy metabolism

## Modules complete in this genome
  Cytochrome c oxidase, prokaryotes (M00155)
  F-type ATPase, prokaryotes and chloroplasts (M00157)
